Purine nucleoside salvage in Mucilaginibacter auburnensis

Class: Purine metabolism. Proteins placed by automatic annotation (unreviewed entries).

Other members. Genes: CLV57_1589 (A0A2H9VUT5)
